molybdenum cofactor biosynthesis in Glutamicibacter sp.
Subsystem of Glutamicibacter_sp__S1_bc1__testmultiplegenomes_RAST_fbamodel_SEED_model (TheMEMOLab/SalmonMicrobialGenomeAtlas_SMGA), a genome-scale metabolic model of Glutamicibacter sp.. It holds 6 reactions and 8 genes.
The model file names no subsystems; reactions are grouped by the subsystem or pathway that their identifiers have in BiGG, VMH, KEGG or MetaCyc, so a group may be only a fragment of its pathway.

- PPi + Carboxyadenylated-MPT-synthases → ATP + MPT Synthases in the cytosol_0. adenylyltransferase and sulfurtransferase MOCS3 (EC 2.7.7.80), encoded by Glutamicibacter_sp._S1_bc1__testmultiplegenomes.RAST.CDS.2420.
- Molybdopterin + 2 MPT Synthases → H2O + 8-amino-2,12,12-trihydroxy-4,4a,5a,6,9,10,11,11a,12,12a-decahydro-[1,3,2]dioxaphosphinino[4',5':5,6]pyrano[3,2-g]pteridine 2-oxide + 2 Thiocarboxylated-MPT-synthases in the cytosol_0. thiocarboxylated molybdopterin synthase cyclic pyranopterin monophosphate sulfurtransferase (EC 2.8.1.12), encoded by Glutamicibacter_sp._S1_bc1__testmultiplegenomes.RAST.CDS.2421.
- H2O + (8S)-3',8-cyclo-7,8-dihydroguanosine 5'-triphosphate ⇌ PPi + 8-amino-2,12,12-trihydroxy-4,4a,5a,6,9,10,11,11a,12,12a-decahydro-[1,3,2]dioxaphosphinino[4',5':5,6]pyrano[3,2-g]pteridine 2-oxide in the cytosol_0. rxn45996_c0 (EC 4.6.1.17), encoded by Glutamicibacter_sp._S1_bc1__testmultiplegenomes.RAST.CDS.2417.
- S-Adenosyl-L-methionine + GTP + A(H2) ⇌ L-Methionine + H+ + 5'-Deoxyadenosine + an oxidized electron carrier + (8S)-3',8-cyclo-7,8-dihydroguanosine 5'-triphosphate in the cytosol_0. rxn45425_c0 (EC 4.1.99.22), encoded by Glutamicibacter_sp._S1_bc1__testmultiplegenomes.RAST.CDS.2454.
- ATP + Molybdopterin ⇌ PPi + 5'-O-{[({[(5aR,8R,9aR)-2-amino-4-oxo-6-sulfanyl-7-sulfido-3,5,5a,8,9a,10-hexahydro-4H-pyrano[3,2-g]pteridin-8-yl]methoxy}phosphinato)oxy]phosphinato}adenosine in the cytosol_0. ATP:molybdopterin adenylyltransferase (EC 2.7.7.75), encoded by Glutamicibacter_sp._S1_bc1__testmultiplegenomes.RAST.CDS.2416.
- H+ + Molybdate + 5'-O-{[({[(5aR,8R,9aR)-2-amino-4-oxo-6-sulfanyl-7-sulfido-3,5,5a,8,9a,10-hexahydro-4H-pyrano[3,2-g]pteridin-8-yl]methoxy}phosphinato)oxy]phosphinato}adenosine → H2O + AMP + Mo-molybdopterin in the cytosol_0. adenylyl molybdopterin molybdate molybdate transferase AMP forming (EC 2.10.1.1), encoded by Glutamicibacter_sp._S1_bc1__testmultiplegenomes.RAST.CDS.2418 or Glutamicibacter_sp._S1_bc1__testmultiplegenomes.RAST.CDS.2456 or Glutamicibacter_sp._S1_bc1__testmultiplegenomes.RAST.CDS.2457.

Genes: Glutamicibacter_sp._S1_bc1__testmultiplegenomes.RAST.CDS.2420, Glutamicibacter_sp._S1_bc1__testmultiplegenomes.RAST.CDS.2454, Glutamicibacter_sp._S1_bc1__testmultiplegenomes.RAST.CDS.2417, Glutamicibacter_sp._S1_bc1__testmultiplegenomes.RAST.CDS.2418, Glutamicibacter_sp._S1_bc1__testmultiplegenomes.RAST.CDS.2456, Glutamicibacter_sp._S1_bc1__testmultiplegenomes.RAST.CDS.2457, Glutamicibacter_sp._S1_bc1__testmultiplegenomes.RAST.CDS.2421, Glutamicibacter_sp._S1_bc1__testmultiplegenomes.RAST.CDS.2416